Pyridoxal 5'-phosphate salvage in Larkinella terrae

Class: Cofactor metabolism. Proteins placed by automatic annotation (unreviewed entries).

Sub-pathway: pyridoxal 5'-phosphate from pyridoxine 5'-phosphate
Step 1 of 1: pyridoxal 5'-phosphate synthase (EC 1.4.3.5). Genes: pdxH (GJJ30_15610, A0A7K0EMK6)
  pyridoxine 5'-phosphate + O2 = pyridoxal 5'-phosphate + H2O2 [RHEA:15149]
  pyridoxamine 5'-phosphate + O2 + H2O = pyridoxal 5'-phosphate + H2O2 + NH4(+) [RHEA:15817]
